Nitrogen metabolism in Geobacillus stearothermophilus ATCC 7953
Subsystem of AGORA2 Geobacillus stearothermophilus ATCC 7953, a genome-scale metabolic model of Geobacillus stearothermophilus ATCC 7953, version 2.01. It holds 3 reactions and 3 genes.
Reactions are grouped by the subsystem they have in other AGORA2 strains.

1. nitric oxide dioxygenase, EC 1.14.12.17
   NADH + 2 Nitric oxide + 2 O2 → H+ + NAD+ + 2 Nitrate  (cytoplasm)
   Genes: g.241233.CDS.51

2. nitric oxide dioxygenase, EC 1.14.12.17
   NADPH + 2 Nitric oxide + 2 O2 → H+ + NADP+ + 2 Nitrate  (cytoplasm)
   Genes: g.241233.CDS.51

3. Reduced azurin oxygen oxidoreductase
   H2O + Nitric oxide + Oxidized azurin ⇌ 2 H+ + Nitrite + Reduced azurin  (cytoplasm)
   Genes: g.241233.CDS.1312 or g.241233.CDS.2963

Genes: g.241233.CDS.51, g.241233.CDS.1312, g.241233.CDS.2963